Organism: Corynebacterium hiratae. Proteins placed by automatic annotation (unreviewed entries).

Member: tRNA (guanine(46)-N(7))-methyltransferase (EC 2.1.1.33). Genes: trmB (FNY97_05600, A0A553FYW5)
  guanosine(46) in tRNA + S-adenosyl-L-methionine = N(7)-methylguanosine(46) in tRNA + S-adenosyl-L-homocysteine [RHEA:42708]

Pathway: N(7)-methylguanine-tRNA biosynthesis (trna modification) in Corynebacterium hiratae.
